Selenocysteinyl-tRNA(Sec) biosynthesis in Vibrio halioticoli NBRC 102217

Class: Aminoacyl-tRNA biosynthesis. Proteins placed by automatic annotation (unreviewed entries).

Sub-pathway: L-seryl-tRNA(Sec) from L-serine and tRNA(Sec)
Step 1 of 1: serine--tRNA ligase (EC 6.1.1.11). Genes: serS (VHA01S_018_00160, V5FJW6)
  tRNA(Sec) + L-serine + ATP = L-seryl-tRNA(Sec) + AMP + diphosphate + H(+) [RHEA:42580]
  tRNA(Ser) + L-serine + ATP = L-seryl-tRNA(Ser) + AMP + diphosphate + H(+) [RHEA:12292]
